# Caffeine metabolism - Pyrus x bretschneideri (Chinese white pear)
KEGG pathway pxb00232
Organism: Pyrus x bretschneideri (Chinese white pear) (Eukaryotes > Plants > Eudicots > Rose family)
Derived from the reference map by orthology, which does not show that the pathway is active here.
Class: Metabolism > Biosynthesis of other secondary metabolites

## Reactions
  1-Methylxanthine => 1-Methyluric acid. 1-Methylxanthine + H2O + Oxygen <=> 1-Methyluric acid + Hydrogen peroxide (R07942, EC 1.17.3.2). Catalysed by xanthine dehydrogenase/oxidase: 103965536.
  1,3,7-Trimethyluric acid => 3,6,8-Trimethylallantoin. 1,3,7-Trimethyluric acid + Oxygen + 2 H2O <=> 3,6,8-Trimethylallantoin + CO2 + Hydrogen peroxide (R07981, EC 1.7.3.3). Catalysed by urate oxidase: 103933611.
  1,7-Dimethylxanthine => 1,7-Dimethyluric acid. 1,7-Dimethylxanthine + Oxygen + H2O <=> 1,7-Dimethyluric acid + Hydrogen peroxide (R07977, EC 1.17.3.2). Catalysed by xanthine dehydrogenase/oxidase: 103965536.
  Theobromine => 3,7-Dimethyluric acid. Theobromine + H2O + Oxygen <=> 3,7-Dimethyluric acid + Hydrogen peroxide (R07978, EC 1.17.3.2). Catalysed by xanthine dehydrogenase/oxidase: 103965536.
  7-Methylxanthine => 7-Methyluric acid. 7-Methylxanthine + Oxygen + H2O <=> 7-Methyluric acid + Hydrogen peroxide (R07979, EC 1.17.3.2). Catalysed by xanthine dehydrogenase/oxidase: 103965536.
